Organism: Candidatus Contendobacter odensis Run_B_J11. Proteins placed by automatic annotation (unreviewed entries).

Member: thymidylate synthase (EC 2.1.1.45). Genes: thyA (BN874_690057, A0A7U7GET5)
  dUMP + (6R)-5,10-methylene-5,6,7,8-tetrahydrofolate = 7,8-dihydrofolate + dTMP [RHEA:12104]

Pathway: dTTP biosynthesis (pyrimidine metabolism) in Candidatus Contendobacter odensis Run_B_J11.
